Pyruvate fermentation to lactate in Phaethon lepturus

Class: Fermentation. Proteins placed by automatic annotation (unreviewed entries).

Sub-pathway: (S)-lactate from pyruvate
Step 1 of 1: L-lactate dehydrogenase (EC 1.1.1.27). Genes: N335_11749 (A0A091TBC3)
  (S)-lactate + NAD(+) = pyruvate + NADH + H(+) [RHEA:23444]
